Pathway: Cysteine and methionine metabolism - Anaerococcus obesiensis
KEGG pathway aob00270
Organism: Anaerococcus obesiensis (Prokaryotes > Bacteria > other Bacillota > Anaerococcus)
The steps and any description are KEGG's general ones. This genome's genes are matched to them by orthology.
Class: Metabolism > Amino acid metabolism

Cysteine biosynthesis, serine => cysteine (module M00021, complete in this genome)
Step 1: L-Serine <=> O-Acetyl-L-serine. L-Serine + Acetyl-CoA <=> O-Acetyl-L-serine + CoA (R00586, EC 2.3.1.30). Catalysed by serine O-acetyltransferase: I6H46_02115, I6H46_08210.
Step 2: O-Acetyl-L-serine + Hydrogen sulfide => L-Cysteine. O-Acetyl-L-serine + Hydrogen sulfide <=> L-Cysteine + Acetate (R00897, EC 2.5.1.47). Catalysed by cysteine synthase: cysK (I6H46_08215).

Methionine degradation (module M00035, partly present)
Step 1: L-Methionine => S-Adenosyl-L-methionine. Orthophosphate + Diphosphate + S-Adenosyl-L-methionine <=> ATP + L-Methionine + H2O (R00177, EC 2.5.1.6). Catalysed by S-adenosylmethionine synthetase: I6H46_03470.
Step 2: S-Adenosyl-L-methionine => S-Adenosyl-L-homocysteine. S-Adenosyl-L-methionine + DNA cytosine <=> S-Adenosyl-L-homocysteine + 5-Methylcytosine in DNA (R04858, EC 2.1.1.37). Catalysed by DNA (cytosine-5)-methyltransferase 1: dcm (I6H46_05995).
Step 3: S-Adenosyl-L-homocysteine => L-Homocysteine. Reaction R00192. No gene is listed for this step.
Step 4: L-Serine + L-Homocysteine => L-Cystathionine. Reaction R01290. No gene is listed for this step.

Further reactions
5-Methylthio-D-ribose => S-Methyl-5-thio-D-ribose 1-phosphate. ATP + 5-Methylthio-D-ribose <=> ADP + S-Methyl-5-thio-D-ribose 1-phosphate (R04143, EC 2.7.1.100). Catalysed by 5-methylthioribose kinase: I6H46_02610.
S-Methyl-5-thio-D-ribose 1-phosphate <=> S-Methyl-5-thio-D-ribulose 1-phosphate (R04420, EC 5.3.1.23). Catalysed by methylthioribose-1-phosphate isomerase: I6H46_02625.
S-Adenosyl-L-methionine <=> S-Adenosyl-L-homocysteine (R10404, EC 2.1.1.-). Catalysed by putative AdoMet-dependent methyltransferase: I6H46_08130.
L-Methionine => Methanethiol. L-Methionine + H2O <=> Methanethiol + Ammonia + 2-Oxobutanoate (R00654, EC 4.4.1.11). Catalysed by methionine-gamma-lyase: megL (I6H46_03085).
5'-Methylthioadenosine => 5'-S-Methyl-5'-thioinosine. 5'-Methylthioadenosine + H2O <=> 5'-S-Methyl-5'-thioinosine + Ammonia (R09660, EC 3.5.4.31). Catalysed by 5-methylthioadenosine/S-adenosylhomocysteine deaminase: I6H46_08335.
S-Inosyl-L-homocysteine => S-Adenosyl-L-homocysteine. S-Adenosyl-L-homocysteine + H2O <=> S-Inosyl-L-homocysteine + Ammonia (R00193, EC 3.5.4.28). Catalysed by 5-methylthioadenosine/S-adenosylhomocysteine deaminase: I6H46_08335.
(S)-2-Aminobutanoate => gamma-L-Glutamyl-L-2-aminobutyrate. ATP + L-Glutamate + (S)-2-Aminobutanoate <=> ADP + Orthophosphate + gamma-L-Glutamyl-L-2-aminobutyrate (R10993, EC 6.3.2.2). Catalysed by glutamate---cysteine ligase: I6H46_03285.
Mercaptopyruvate => 3-Mercaptolactate. 3-Mercaptolactate + NAD+ <=> Mercaptopyruvate + NADH + H+ (R03104, EC 1.1.1.27). Catalysed by L-lactate dehydrogenase: I6H46_08950, I6H46_09085.
L-Serine => Dehydroalanine. L-Serine <=> Dehydroalanine + H2O (R00590, EC 4.3.1.17). Catalysed by L-serine dehydratase: sdaAB (I6H46_03375), sdaAA (I6H46_03380), sdaAA (I6H46_08980), sdaAB (I6H46_08985).
3-Phosphonooxypyruvate <=> 3-Phospho-D-glycerate. 3-Phospho-D-glycerate + NAD+ <=> 3-Phosphonooxypyruvate + NADH + H+ (R01513, EC 1.1.1.95). Catalysed by D-3-phosphoglycerate dehydrogenase / 2-oxoglutarate reductase: I6H46_02605.
O-Phospho-L-serine => L-Cysteine. O-Phospho-L-serine + Hydrogen sulfide <=> L-Cysteine + Orthophosphate (R07274, EC 2.5.1.47). Catalysed by cysteine synthase: cysK.

Modules complete in this genome
Cysteine biosynthesis, serine => cysteine (M00021)
